L-leucine biosynthesis in Algoriphagus antarcticus

Class: Amino-acid biosynthesis. Proteins placed by automatic annotation (unreviewed entries).

Sub-pathway: L-leucine from 3-methyl-2-oxobutanoate
Step 1 of 4: 2-isopropylmalate synthase (EC 2.3.3.13). Genes: leuA (C8N25_114136, A0A3E0DPA6)
  3-methyl-2-oxobutanoate + acetyl-CoA + H2O = (2S)-2-isopropylmalate + CoA + H(+) [RHEA:21524]
Step 2 of 4: 3-isopropylmalate dehydratase (EC 4.2.1.33). Genes: leuD (C8N25_114138, A0A3E0DPK3), leuC (C8N25_114137, A0A3E0DTH8)
  (2R,3S)-3-isopropylmalate = (2S)-2-isopropylmalate [RHEA:32287]
Step 3 of 4: 3-isopropylmalate dehydrogenase (EC 1.1.1.85). Genes: leuB (C8N25_114140, A0A3E0DS65)
  (2R,3S)-3-isopropylmalate + NAD(+) = 4-methyl-2-oxopentanoate + CO2 + NADH [RHEA:32271]
Step 4 of 4: branched-chain-amino-acid transaminase (EC 2.6.1.42). Genes: C8N25_108104 (A0A3E0DXR4)
  L-leucine + 2-oxoglutarate = 4-methyl-2-oxopentanoate + L-glutamate [RHEA:18321]
  L-isoleucine + 2-oxoglutarate = (S)-3-methyl-2-oxopentanoate + L-glutamate [RHEA:24801]
  L-valine + 2-oxoglutarate = 3-methyl-2-oxobutanoate + L-glutamate [RHEA:24813]
